One subsystem of EMBL GEMs Psychrobacter phenylpyruvicus DSM 7000 NBRC 102152, a genome-scale metabolic model of Psychrobacter phenylpyruvicus DSM 7000 NBRC 102152: 19 reactions and 15 genes.
The model file names no subsystems; reactions are grouped by the subsystem or pathway that their identifiers have in BiGG, VMH, KEGG or MetaCyc, so a group may be only a fragment of its pathway.

- H2O + (S)-3-Hydroxyisobutyryl-CoA -> CoA + H+ + 3-Hydroxy-2-methylpropanoate in the cytosol. 3-hydroxyisobutyryl-CoA hydrolase (EC 3.1.2.4), no gene assigned.
- NAD+ + 3-Hydroxy-2-methylpropanoate -> H+ + NADH + (S)-Methylmalonate semialdehyde in the cytosol. 3-hydroxyisobutyrate dehydrogenase (EC 1.1.1.35), encoded by WP_028859170.1.
- O2 + 2 Isobutyryl-CoA -> 2 H2O + 2 2-Methylprop-2-enoyl-CoA in the cytosol. Acyl CoA dehydrogenase  isobutyryl CoA (EC 1.3.99.2), encoded by WP_028859167.1.
- (R)-2,3-Dihydroxy-3-methylbutanoate -> 3-Methyl-2-oxobutanoate + H2O in the cytosol. Dihydroxy-acid dehydratase (2,3-dihydroxy-3-methylbutanoate) (EC 4.2.1.9), encoded by WP_028858023.1.
- 3-Methyl-2-oxobutanoate + Acetyl-CoA + H2O -> 3-Carboxy-3-hydroxy-4-methylpentanoate + CoA + H+ in the cytosol. 2-isopropylmalate synthase (EC 2.3.3.13), encoded by WP_051584493.1.
- 2-Isopropylmaleate + H2O <-> 3-Carboxy-3-hydroxy-4-methylpentanoate in the cytosol. 2-isopropylmalate hydratase (EC 4.2.1.33), encoded by WP_028859769.1 and WP_028859770.1.
- 2-Oxoglutarate + L-Valine <-> 3-Methyl-2-oxobutanoate + L-Glutamate in the cytosol. Valine transaminase (EC 2.6.1.6), encoded by WP_028858553.1.
- 3-Methyl-2-oxobutanoate + L-Alanine -> Pyruvate + L-Valine in the cytosol. Valine-pyruvate aminotransferase (EC 2.6.1.66), encoded by WP_028859471.1.
- 2-Oxobutanoate + H+ + Pyruvate -> (S)-2-Aceto-2-hydroxybutanoate + CO2 in the cytosol. 2-aceto-2-hydroxybutanoate synthase (EC 2.2.1.6), encoded by WP_028859381.1 and WP_037032126.1.
- (S)-2-Aceto-2-hydroxybutanoate + H+ + NADPH <-> (R)-2,3-Dihydroxy-3-methylpentanoate + NADP+ in the cytosol. Ketol-acid reductoisomerase (2-Acetolactate) (EC 1.1.1.86), encoded by WP_028859382.1.
- (R)-2,3-Dihydroxy-3-methylpentanoate -> (S)-3-Methyl-2-oxopentanoate + H2O in the cytosol. Dihydroxy-acid dehydratase (2,3-dihydroxy-3-methylpentanoate) (EC 4.2.1.9), encoded by WP_028858023.1.
- 2-Oxoglutarate + L-Isoleucine <-> (S)-3-Methyl-2-oxopentanoate + L-Glutamate in the cytosol. Isoleucine transaminase (EC 2.6.1.42), encoded by WP_028858553.1.
- 4-Methyl-2-oxopentanoate + L-Glutamate -> 2-Oxoglutarate + L-Leucine in the cytosol. Leucine transaminase (irreversible) (EC 2.6.1.67), encoded by WP_028858553.1 or WP_028859631.1.
- H+ + 2 Pyruvate -> (S)-2-Acetolactate + CO2 in the cytosol. Acetolactate synthase (EC 2.2.1.6), encoded by WP_028859381.1 and WP_037032126.1.
- (R)-2,3-Dihydroxy-3-methylbutanoate + NADP+ <-> (S)-2-Acetolactate + H+ + NADPH in the cytosol. Ketol-acid reductoisomerase (2,3-dihydroxy-3-methylbutanoate) (EC 1.1.1.86), encoded by WP_028859382.1.
- 3-Carboxy-2-hydroxy-4-methylpentanoate + NAD+ -> 3-Carboxy-4-methyl-2-oxopentanoate + H+ + NADH in the cytosol. 3-isopropylmalate dehydrogenase (EC 1.1.1.85), encoded by WP_028859768.1.
- 3-Carboxy-4-methyl-2-oxopentanoate + H+ -> 4-Methyl-2-oxopentanoate + CO2 in the cytosol. 2-Oxo-4-methyl-3-carboxypentanoate decarboxylation (EC 1.1.1.85), spontaneous (no gene).
- 3-Carboxy-2-hydroxy-4-methylpentanoate <-> 2-Isopropylmaleate + H2O in the cytosol. 3-isopropylmalate dehydratase (EC 4.2.1.33), encoded by WP_028859769.1 and WP_028859770.1.
- L-Threonine -> 2-Oxobutanoate + Ammonium in the cytosol. L-threonine deaminase (EC 4.3.1.19), encoded by WP_028858097.1 or WP_028859247.1.

Subsystem: Valine, leucine, and isoleucine metabolism